D-Glutamine and D-Glutamate Metabolism (PW684402)

Organism: Escherichia coli (strain B / BL21-DE3)
Category: Metabolic
Propagated by homology from PW000769

Description
L-Glutamine is transported into the cytoplasm through a glutamine ABC transporter. Once inside, L-glutamine is metabolized with glutaminase to produce an L-glutamic acid. This process can be reversed through a glutamine synthetase resulting in L-glutamine. L-glutamic acid can also be transported into the cytoplasm through various methods: a glutamate/aspartate:H+ symporter GltP, a glutamate:sodium symporter, or a glutamate/aspartate ABC transporter. L-Glutamic acid can proceed to L-glutamate metabolism or it can undergo a reversible reaction through a glutamate racemase resulting in D-glutamic acid. This compound can also be obtained from D-glutamine interacting with a glutaminase. D-Glutamic acid reacts with UDP-N-acetylmuramoyl-L-alanine through an ATP-driven UDP-N-acetylmuramoylalanine-D-glutamate ligase resulting in a UDP-N-acetylmuramoyl-L-alanyl-D-glutamate which is then integrated into peptidoglycan biosynthesis. UDP-N-acetylmuramoyl-L-alanine comes from the amino sugar and nucleotide sugar metabolism product, UDP-N-acetylmuraminate which reacts with L-alanine through an ATP-driven UDP-N-acetylmuramate-L-alanine ligase.

Proteins
Glutaminase; Transport protein; UDP-N-acetylmuramate--L-alanine ligase; ABC transporter

Genes in the diagram
glsA

Compounds and other labels in the diagram
ABC Transporter; Adenosine diphosphate; Adenosine tetraphosphate; Adenosine triphosphate; Amino acid; Ammonia; Ammonium; D-Glutamic acid; D-Glutamine; Hydrogen Ion; L-Alanine; L-Glutamic acid; L-Glutamine; Phosphate; Protein; Putrescine; Sodium; UDP-N-acetylmuraminate; UDP-N-acetylmuramoyl-L-alanine; UDP-N-acetylmuramoyl-L-alanyl-D-glutamate; Water

Reactions among these elements
1. D-glutamine + Water => D-Glutamic acid + Ammonia; enzyme: glutaminase
2. L-Glutamine + Water => L-Glutamic acid + Ammonia; enzyme: glutaminase, Glutaminase